MapMan bin: Cell cycle organisation > DNA replication > preinitiation > origin recognition complex > component ORC4
Species: Selaginella moellendorffii
Database: MapMan bin assignment (PLAZA 5.0)
Identifier: 13.2.1.1.4
Parent bin: Cell cycle organisation > DNA replication > preinitiation > origin recognition complex

Genes assigned to this bin (1):
- SMO351G0247
